A KEGG organism pathway
Organism: Ancylobacter sp. TS-1 (Prokaryotes > Bacteria > Alphaproteobacteria > Ancylobacter)
Projected from a reference pathway through KEGG orthologs, so not all of it need apply to this organism.

Reaction sequence 1:
1) Acetyl-CoA <=> Acetyl phosphate. Acetyl-CoA + Orthophosphate <=> CoA + Acetyl phosphate (R00230, EC 2.3.1.8). Catalysed by phosphate acetyltransferase: GBB76_05940.
2) Acetyl phosphate <=> Acetate. ATP + Acetate <=> ADP + Acetyl phosphate (R00315, EC 2.7.2.1). Catalysed by acetate kinase: GBB76_05945.

Further reactions:
  L-Glutamate => 2-Oxoglutarate. L-Glutamate + NAD+ + H2O <=> 2-Oxoglutarate + Ammonia + NADH + H+ (R00243, EC 1.4.1.2). Catalysed by glutamate dehydrogenase: GBB76_08595.
  Taurine => 5-L-Glutamyl-taurine. (5-L-Glutamyl)-peptide + Taurine <=> Peptide + 5-L-Glutamyl-taurine (R01687, EC 2.3.2.2). Catalysed by gamma-glutamyltranspeptidase / glutathione hydrolase: ggt (GBB76_06890).

Name of this pathway: Taurine and hypotaurine metabolism - Ancylobacter sp. TS-1
KEGG pathway anc00430
Class: Metabolism > Metabolism of other amino acids

Modules complete in this genome:
  Phosphate acetyltransferase-acetate kinase pathway, acetyl-CoA => acetate (M00579)
